RNA processing > RNA chaperone activities > RNA chaperone (LA/IRP2)
Brassica napus, MapMan bin assignment (PLAZA 5.0)

Identifier: 16.7.3
Parent bin: RNA processing > RNA chaperone activities

Genes assigned to this bin (7):
- A01p05590
- A07p26390
- A08p17950
- A10p26590
- C01p06170
- C03p87060
- C06p28780
